Organism: Thermaerobacter marianensis DSM 12885, genome GCF_000184705.1 (Clostridia); 7 of 12 orthologous groups of one pathway present.

- MenF, Isochorismate synthase (COG1169; EC 5.4.4.2): TMAR_RS08220 (WP_148235730.1, 612 aa)
  chorismate = isochorismate
- MenD, 2-succinyl-5-enolpyruvyl-6-hydroxy-3-cyclohexene-1-carboxylate synthase (COG1165; EC 2.2.1.9): TMAR_RS12325 (WP_013496033.1, 1172 aa)
  isochorismate + 2-oxoglutarate + H(+) = 5-enolpyruvoyl-6-hydroxy-2-succinyl-cyclohex-3-ene-1-carboxylate + CO2
- MenH, 2-succinyl-6-hydroxy-2,4-cyclohexadiene-1-carboxylate synthase (COG0596; EC 4.2.99.20): TMAR_RS03495 (WP_013495103.1, 281 aa), TMAR_RS12325 (WP_013496033.1, 1172 aa), TMAR_RS13525 (WP_169312822.1, 54 aa)
  5-enolpyruvoyl-6-hydroxy-2-succinyl-cyclohex-3-ene-1-carboxylate = (1R,6R)-6-hydroxy-2-succinyl-cyclohexa-2,4-diene-1-carboxylate + pyruvate
- MenE/FadK, O-succinylbenzoic acid-CoA ligase (COG0318; EC 6.2.1.26): TMAR_RS02065 (WP_207635146.1, 541 aa), TMAR_RS02500 (WP_013494905.1, 622 aa), TMAR_RS06840 (WP_013495761.1, 547 aa), TMAR_RS08170 (WP_013496023.1, 608 aa), TMAR_RS09070 (WP_242822383.1, 569 aa), TMAR_RS09285 (WP_013496252.1, 549 aa), TMAR_RS14000 (WP_242822483.1, 76 aa)
  2-succinylbenzoate + ATP + CoA = 2-succinylbenzoyl-CoA + AMP + diphosphate
- MenB, 1,4-dihydroxy-2-naphthoyl-CoA synthase (COG0447; EC 4.1.3.36): TMAR_RS08210 (WP_013496032.1, 278 aa)
  2-succinylbenzoyl-CoA + H(+) = 1,4-dihydroxy-2-naphthoyl-CoA + H2O
- FadM, 1,4-dihydroxy-2-naphthoyl-CoA hydrolase (COG0824; EC 3.1.2.28): TMAR_RS02405 (WP_013494886.1, 157 aa), TMAR_RS09775 (WP_013496348.1, 190 aa)
  1,4-dihydroxy-2-naphthoyl-CoA + H2O = 1,4-dihydroxy-2-naphthoate + CoA + H(+)
- MenA, 1,4-dihydroxy-2-naphthoate polyprenyltransferase (COG1575; EC 2.5.1.74): TMAR_RS08225 (WP_013496035.1, 377 aa)
  an all-trans-polyprenyl diphosphate + 1,4-dihydroxy-2-naphthoate + H(+) = a 2-demethylmenaquinol + CO2 + diphosphate
Not found in this genome: MenC (COG1441), MqnA (COG1427), Add (COG1816), MtnN (COG0775), MqnD (COG2107)

Pathway or system: Menaquinone biosynthesis.
